Organism: Streptomyces curacoi. Proteins placed by automatic annotation (unreviewed entries).

Other members. Genes: AQI70_14360 (A0A124H3D6)

Pathway: alginate biosynthesis (glycan biosynthesis) in Streptomyces curacoi.
